One subsystem of AGORA2 Roseburia intestinalis ERR1022474, a genome-scale metabolic model of Roseburia intestinalis ERR1022474, version 2.01: 17 reactions and 18 genes.

- 5-Deoxyadenosine + Water -> 5-deoxyribose + Adenine in the cytosol. 5-deoxyadenosine nuclosidase, no gene assigned.
- N(2)-acetyl-L-ornithine + 2-Oxoglutarate <-> 2-acetamido-5-oxopentanoate + L-glutamate in the cytosol. acetylornithine transaminase (EC 2.6.1.11), encoded by ERR1022474.contigs.RAST.CDS.2364.
- ATP + L-glutamate -> ADP + L-Glutamate 5-phosphate in the cytosol. glutamate 5-kinase (EC 2.7.2.11), encoded by ERR1022474.contigs.RAST.CDS.4107.
- L-Glutamate 5-phosphate + proton + Nicotinamide adenine dinucleotide phosphate - reduced <-> L-Glutamate 5-semialdehyde + Nicotinamide adenine dinucleotide phosphate + hydrogenphosphate in the cytosol. Glutamate-5-semialdehyde dehydrogenase, reversible (EC 1.2.1.41), encoded by ERR1022474.contigs.RAST.CDS.4104.
- N(2)-acetyl-L-ornithine + L-glutamate <-> N-acetyl-L-glutamate(2-) + Ornithine in the cytosol. ornithine transacetylase (EC 2.3.1.35), encoded by ERR1022474.contigs.RAST.CDS.2362.
- N-acetyl-L-glutamate(2-) + ATP -> N-acetyl-L-gamma-glutamyl phosphate(3-) + ADP in the cytosol. acetylglutamate kinase (EC 2.7.2.8), encoded by ERR1022474.contigs.RAST.CDS.2363.
- S-Adenosyl-L-methionine + proton -> S-Adenosylmethioninamine + Carbon dioxide in the cytosol. Adenosylmethionine Decarboxylase (EC 4.1.1.50), no gene assigned.
- Allophanate + Water + 3 proton -> 2 Carbon dioxide + 2 Ammonium in the cytosol. allophanate hydrolase (EC 3.5.1.54), encoded by ERR1022474.contigs.RAST.CDS.1577.
- L-arginine + proton -> agmatinium(2+) + Carbon dioxide in the cytosol. arginine decarboxylase (EC 4.1.1.19), encoded by ERR1022474.contigs.RAST.CDS.1056 or ERR1022474.contigs.RAST.CDS.1554.
- agmatinium(2+) + Water -> N-Carbamoylputrescine + Ammonium in the cytosol. Agmantine deiminase (EC 3.5.3.12), encoded by ERR1022474.contigs.RAST.CDS.1060.
- ATP + Carbon dioxide + Ammonium <-> ADP + Carbamoyl phosphate + 2 proton in the cytosol. Carbamate kinase (EC 2.7.2.2), encoded by ERR1022474.contigs.RAST.CDS.1317.
- 2-Oxoglutarate + erythro-4-hydroxy-L-glutamate(1-) -> 4-hydroxy-2-oxoglutarate(2-) + L-glutamate in the cytosol. L-Erythro-4-Hydroxyglutamate:2-Oxoglutarate Aminotransferase (EC 2.6.1.1), encoded by ERR1022474.contigs.RAST.CDS.2777 or ERR1022474.contigs.RAST.CDS.186 or ERR1022474.contigs.RAST.CDS.1840 or ERR1022474.contigs.RAST.CDS.971.
- 4-hydroxy-2-oxoglutarate(2-) <-> glyoxylate + Pyruvate in the cytosol. 2-dehydro-3-deoxy-phosphogluconate aldolase (EC 4.1.2.14), encoded by ERR1022474.contigs.RAST.CDS.527 and ERR1022474.contigs.RAST.CDS.527.
- 5-Methylthioadenosine + Water -> 5-Methylthio-D-ribose + Adenine in the cytosol. methylthioadenosine nucleosidase (EC 3.2.2.16), encoded by ERR1022474.contigs.RAST.CDS.3912 and ERR1022474.contigs.RAST.CDS.3912.
- 5-Methylthio-5-deoxy-D-ribose 1-phosphate <-> 5-Methylthio-5-deoxy-D-ribulose 1-phosphate in the cytosol. 5-Methylthioribose-1-Phosphate Isomerase (EC 5.3.1.23), encoded by ERR1022474.contigs.RAST.CDS.232.
- Nicotinamide adenine dinucleotide phosphate + L-proline <-> 1-Pyrroline-5-carboxylate + 2 proton + Nicotinamide adenine dinucleotide phosphate - reduced in the cytosol. L-ProlineNADP+ 5-oxidoreductase (EC 1.5.1.2), encoded by ERR1022474.contigs.RAST.CDS.1835.
- Nicotinamide adenine dinucleotide + L-proline -> 1-Pyrroline-5-carboxylate + 2 proton + Nicotinamide adenine dinucleotide - reduced in the cytosol. L-ProlineNAD+ 5-Oxidoreductase (EC 1.5.1.2, 1.5.99.8), encoded by ERR1022474.contigs.RAST.CDS.1835.

Genes: ERR1022474.contigs.RAST.CDS.2363, ERR1022474.contigs.RAST.CDS.2364, ERR1022474.contigs.RAST.CDS.1060, ERR1022474.contigs.RAST.CDS.1577, ERR1022474.contigs.RAST.CDS.1056, ERR1022474.contigs.RAST.CDS.1554, ERR1022474.contigs.RAST.CDS.1317, ERR1022474.contigs.RAST.CDS.527, ERR1022474.contigs.RAST.CDS.2777, ERR1022474.contigs.RAST.CDS.186, ERR1022474.contigs.RAST.CDS.1840, ERR1022474.contigs.RAST.CDS.971, ERR1022474.contigs.RAST.CDS.4104, ERR1022474.contigs.RAST.CDS.4107, ERR1022474.contigs.RAST.CDS.3912, ERR1022474.contigs.RAST.CDS.232, ERR1022474.contigs.RAST.CDS.2362, ERR1022474.contigs.RAST.CDS.1835

Subsystem: Arginine and proline metabolism